Organism: Rattus norvegicus (translated from human by orthology)
Evidence: text mining, prediction, high-throughput screens or automatic expansion of pathway diagrams; not curated as such by hand

Text-mined or predicted regulation:
1. Transcription factors without a cited paper, each regulates transcription of [this gene product]: A0A8I5ZMQ8 [PAZAR, DoRothEA confidence D]

Target: C1h11orf16
Identifier: F6T9F7